ternatin C3 biosynthesis

Organism: Anacardium occidentale
Source: CashewCyc enzyme list, placed on PMN pathways by enzyme name (computationally predicted pathway/genome database)

Reactions in order:
1. ternatin C5 + 1-O-coumaroyl-β-D-glucose => ternatin C3 + D-glucopyranose (EC 2.3.1.-; RXN-14496)
   enzyme: delphinidin 3-(6\"-malonyl)glucoside-3',5'-diglucoside 6\"'-p-coumaroyltransferase, encoded by Anaoc.0012s0630, Anaoc.0012s0631, Anaoc.0011s0152, Anaoc.0011s0151

Genes (4): Anaoc.0012s0630, Anaoc.0012s0631, Anaoc.0011s0152, Anaoc.0011s0151

Identifier: PWY-7280
Pathway class: Anthocyanin Biosynthesis
Linked pathways: ternatin C5 -> ternatin C5 biosynthesis
Expected taxonomic range: Magnoliopsida
Expected taxonomic range: Magnoliopsida
References: PMID 12482461, 14568080, 8991946, 9834153, 20054474

Summary (from the reference record of this pathway):
Ternatins are a group of 15 polyacetylated delphinidin glucosides that confer blue color to the petals of butterfly pea (Clitoria ternatea). The general structure of ternatins consists of malonylated delphinidin 3,3',5'-triglucosides having 3',5'-side chains with alternating D-glucose and p-coumaric acid units of varying lengths [PMID 8991946] [PMID 12482461]. Ternatins are categorized into three major groups, the A, B and D series that are characterized by either two D-glucose attached to the 3' and 5' position of the B-ring (A-series), a D-glucose and an acylated (p-coumaric acid) glucose chain (B-series) or two acylated glucose units (D-series) affixed to this position [PMID 9834153]. The variation of flower color depends on the chemical composition of the involved anthocyanins [PMID 20054474]. The blue flower color of butterfly-pea changes to other hues, such as mauve and white because of the lack of ternatins that contain acylated glucose units and an overall decreased content of anthocyanins [PMID 14568080]. The simplest ternatin is ternatin C5 (see ternatin C5 biosynthesis), which is the starting point for the formation of more complex ternatins, such as ternatin C3 (this pathway) and the most complex ternatin A1 and its intermediates. Ternatin C3 is an intermediate towards the formation of ternatin A1 which is formed through a series of acylation and glucosylation steps, however, the actual sequence and corresponding enzymes of this pathway remain to be characterized. The enzyme catalyzing the acylation of ternatin C5 to form ternatin C3 has been purified and cloned from petals of Clitoria ternatea and shown to belong to the class of serine carboxypeptide like acyltransferases utilizing 1-O-(4-coumaroyl)-β-D-glucose as acyl donor.
